3-deoxy-D-manno-octulosonate biosynthesis in Isoalcanivorax pacificus W11-5

Class: Carbohydrate biosynthesis. Proteins placed by automatic annotation (unreviewed entries).

Sub-pathway: 3-deoxy-D-manno-octulosonate from D-ribulose 5-phosphate
Step 2 of 3: 3-deoxy-8-phosphooctulonate synthase (EC 2.5.1.55). Genes: kdsA (S7S_11995, A0A0B4XNW2)
  D-arabinose 5-phosphate + phosphoenolpyruvate + H2O = 3-deoxy-alpha-D-manno-2-octulosonate-8-phosphate + phosphate [RHEA:14053]
